Pathway: Vancomycin resistance - Staphylococcus hominis
KEGG pathway shom01502
Organism: Staphylococcus hominis (Prokaryotes > Bacteria > Bacilli > Staphylococcus)
Derived from the reference map by orthology, which does not show that the pathway is active here.
Class: Human Diseases > Drug resistance: antimicrobial

Genes
  EGX58_08205: D-alanine--D-alanine ligase [K01921; EC 6.3.2.4]
  alr (EGX58_08240): alanine racemase [K01775; EC 5.1.1.1]
  EGX58_10895: alanine racemase [K01775; EC 5.1.1.1]
  murF (EGX58_08210): UDP-N-acetylmuramoyl-tripeptide--D-alanyl-D-alanine ligase [K01929; EC 6.3.2.10]
  EGX58_00875: phospho-N-acetylmuramoyl-pentapeptide-transferase [K01000; EC 2.7.8.13]
  EGX58_10810: undecaprenyldiphospho-muramoylpentapeptide beta-N-acetylglucosaminyltransferase [K02563; EC 2.4.1.227]
  EGX58_04920: D-alanyl-D-alanine carboxypeptidase family protein [K07260; EC 3.4.17.14]
